Peroxisome - Buceros rhinoceros silvestris (rhinoceros hornbill)
KEGG pathway brhi04146
Organism: Buceros rhinoceros silvestris (rhinoceros hornbill) (Eukaryotes > Animals > Birds > other Telluraves)
Projected from a reference pathway through KEGG orthologs, so not all of it need apply to this organism.
Class: Cellular Processes > Transport and catabolism

Peroxisomes are essential organelles that play a key role in redox signalling and lipid homeostasis. They contribute to many crucial metabolic processes such as fatty acid oxidation, biosynthesis of ether lipids and free radical detoxification. The biogenesis of peroxisomes starts with the early peroxins PEX3, PEX16 and PEX19 and proceeds via several steps. The import of membrane proteins into peroxisomes needs PEX19 for recognition, targeting and insertion via docking at PEX3. Matrix proteins in the cytosol are recognized by peroxisomal targeting signals (PTS) and transported to the docking complex at the peroxisomal membrane. Peroxisomes' deficiencies lead to severe and often fatal inherited peroxisomal disorders (PD). PDs are usually classified in two groups. The first group is disorders of peroxisome biogenesis which include Zellweger syndrome, and the second group is single peroxisomal enzyme deficiencies.

Interactions and regulation (reference wiring, genes placed by orthology)
* PEX1 is linked to PEX6 (relation type not given).
* PEX6 is linked to PEX26 (relation type not given).
* PEX7 is linked to PEX5L/PEX5 (relation type not given).
* PEX5L/PEX5 is linked to PEX14 (relation type not given).
* PEX13 is linked to PEX14 (relation type not given).

Genes
* PEX16 (104499120): peroxisomal biogenesis factor 16 [K13335]
* PEX3 (104494770): peroxisomal biogenesis factor 3 [K13336]
* ABCD3 (104493134): ATP-binding cassette sub-family D member 3 [K05677; EC 7.6.2.4]
* PEX1 (104495984): peroxisome biogenesis factor 1 [K13338; EC 3.6.4.-]
* PEX6 (104489372): peroxisome biogenesis factor 6 [K13339; EC 3.6.4.-]
* PEX26 (104500200): peroxisome assembly protein 26 [K13340]
* PEX7 (104491287): peroxisomal biogenesis factor 7 [K13341]
* PEX5L (104491211): PEX5-related protein [K13342]
* PEX5 (104493281): peroxisomal biogenesis factor 5 [K13342]
* PEX14 (104502112): peroxisomal membrane protein PEX14 [K13343]
* PEX13 (104500915): peroxisome biogenesis factor 13 [K13344]
* PEX12 (104494465): peroxisome assembly protein 12 [K13345]
* PEX10 (104493399): peroxisome biogenesis factor 10 [K13346; EC 2.3.2.27]
* PEX2 (104496088): peroxisome biogenesis factor 2 [K06664; EC 2.3.2.27, 2.3.2.36]
* PXMP4 (104502369): peroxisomal membrane protein 4 [K13350]
* PEX11A (104497979): peroxisomal membrane protein 11A [K13351]
* PEX11G (104497930): peroxisomal membrane protein 11C [K13353]
* SLC25A17 (104491702): peroxisomal membrane protein PMP34 [K13354]
* HACL1 (104498511): 2-hydroxyacyl-CoA lyase 1 [K12261; EC 4.1.2.63]
* AMACR (104492481): alpha-methylacyl-CoA racemase [K01796; EC 5.1.99.4]
* 104493623: phytanoyl-CoA dioxygenase, peroxisomal-like [K00477; EC 1.14.11.18]
* 104493625: phytanoyl-CoA dioxygenase, peroxisomal-like [K00477; EC 1.14.11.18]
* ACOX3 (104488153): peroxisomal acyl-coenzyme A oxidase 3 [K00232; EC 1.3.3.6]
* ACOX1 (104494227): peroxisomal acyl-coenzyme A oxidase 1 [K00232; EC 1.3.3.6]
* ACOX2 (104496268): peroxisomal acyl-coenzyme A oxidase 2 [K10214; EC 1.17.99.3]
* HSD17B4 (104495883): peroxisomal multifunctional enzyme type 2 [K12405; EC 1.1.1.-, 4.2.1.107, 4.2.1.119]
* 104487977: non-specific lipid-transfer protein [K08764; EC 2.3.1.176]
* EHHADH (104495582): peroxisomal bifunctional enzyme [K07514; EC 4.2.1.17, 1.1.1.35, 5.3.3.8]
* ACAA1 (104487862): 3-ketoacyl-CoA thiolase, peroxisomal [K07513; EC 2.3.1.16]
* ABCD2 (104489268): ATP-binding cassette sub-family D member 2 [K05676; EC 7.6.2.4]
* ABCD4 (104488161): ATP-binding cassette sub-family D member 4 [K05678; EC 7.6.2.8]
* SLC27A2 (104492167): very long-chain acyl-CoA synthetase [K08746; EC 6.2.1.-, 6.2.1.3]
* ACSL3 (104491924): long-chain-fatty-acid--CoA ligase 3 isoform X1 [K01897; EC 6.2.1.3]
* ACSL6 (104492503): long-chain-fatty-acid--CoA ligase 6 isoform X1 [K01897; EC 6.2.1.3]
* ACSL5 (104493538): long-chain-fatty-acid--CoA ligase 5 isoform X1 [K01897; EC 6.2.1.3]
* ACSL1 (104494046): long-chain-fatty-acid--CoA ligase 1 isoform X1 [K01897; EC 6.2.1.3]
* ACSL4 (104501101): long-chain-fatty-acid--CoA ligase 4 [K01897; EC 6.2.1.3]
* PECR (104496335): peroxisomal trans-2-enoyl-CoA reductase [K07753; EC 1.3.1.38]
* ECI2 (104494229): enoyl-CoA delta isomerase 2, mitochondrial [K13239; EC 5.3.3.8]
* NUDT7 (104499896): peroxisomal coenzyme A diphosphatase NUDT7 [K17879; EC 3.6.1.77]
* NUDT13 (104488790): nucleoside diphosphate-linked moiety X motif 13 [K03426; EC 3.6.1.22]
* NUDT12 (104491759): peroxisomal NADH pyrophosphatase NUDT12 [K03426; EC 3.6.1.22]
* CRAT (104497059): LOW QUALITY PROTEIN: carnitine O-acetyltransferase [K00624; EC 2.3.1.7]
* CROT (104501354): peroxisomal carnitine O-octanoyltransferase [K05940; EC 2.3.1.137]
* MLYCD (104496237): malonyl-CoA decarboxylase, mitochondrial [K01578; EC 4.1.1.9]
* GNPAT (104498311): dihydroxyacetone phosphate acyltransferase [K00649; EC 2.3.1.42]
* AGPS (104492359): alkyldihydroxyacetonephosphate synthase, peroxisomal [K00803; EC 2.5.1.26]
* 104491970: fatty acyl-CoA reductase 1-like [K13356; EC 1.2.1.84]
* FAR1 (104501774): fatty acyl-CoA reductase 1 isoform X1 [K13356; EC 1.2.1.84]
* MVK (104491439): mevalonate kinase [K00869; EC 2.7.1.36]
* AGXT (104494553): serine--pyruvate aminotransferase [K00830; EC 2.6.1.44, 2.6.1.45, 2.6.1.51]
* DAO (104495080): D-amino-acid oxidase [K00273; EC 1.4.3.3]
* DDO (104500285): D-aspartate oxidase [K00272; EC 1.4.3.1]
* IDH1 (104492062): isocitrate dehydrogenase [NADP] cytoplasmic [K00031; EC 1.1.1.42]
* 104490004: peroxisomal N(1)-acetyl-spermine/spermidine oxidase-like [K00308; EC 1.5.3.13]
* 104496912: 3-hydroxymethyl-3-methylglutaryl-CoA lyase, cytoplasmic-like [K01640; EC 4.1.3.4]
* HMGCL (104499166): hydroxymethylglutaryl-CoA lyase, mitochondrial [K01640; EC 4.1.3.4]
* HAO1 (104488883): hydroxyacid oxidase 1 [K11517; EC 1.1.3.15]
* HAO2 (104498261): hydroxyacid oxidase 2 [K11517; EC 1.1.3.15]
* CAT (104492897): catalase [K03781; EC 1.11.1.6]
* SOD1 (104494308): superoxide dismutase [Cu-Zn] [K04565; EC 1.15.1.1]
* SOD2 (104488521): superoxide dismutase [Mn], mitochondrial [K04564; EC 1.15.1.1]
* NOS2 (104500603): nitric oxide synthase, inducible [K13241; EC 1.14.13.39]
* 104501738: peroxiredoxin-1 [K13279; EC 1.11.1.24]
* EPHX2 (104487938): bifunctional epoxide hydrolase 2 [K08726; EC 3.3.2.10, 3.1.3.76]
* GSTK1 (104498442): glutathione S-transferase kappa 1 [K13299; EC 2.5.1.18]
* 104490383: xanthine dehydrogenase/oxidase-like [K00106; EC 1.17.1.4, 1.17.3.2]
* XDH (104491493): xanthine dehydrogenase/oxidase [K00106; EC 1.17.1.4, 1.17.3.2]
